L-kynurenine degradation in Rhodoglobus vestalii

Class: Amino-acid degradation. Proteins placed by automatic annotation (unreviewed entries).

Sub-pathway: L-alanine and anthranilate from L-kynurenine
Step 1 of 1: kynureninase (EC 3.7.1.3). Genes: FB472_1818 (A0A8H2PXF4)
  3-hydroxy-L-kynurenine + H2O = 3-hydroxyanthranilate + L-alanine + H(+) [RHEA:25143]
  L-kynurenine + H2O = anthranilate + L-alanine + H(+) [RHEA:16813]
